A KEGG organism pathway
Organism: Sinorhizobium kummerowiae (Prokaryotes > Bacteria > Alphaproteobacteria > Sinorhizobium)
Derived from the reference map by orthology, which does not show that the pathway is active here.

## Reaction sequence 1 (genes listed for only part of it)
1) Pyruvate => (R)-2-Methylmalate. Reaction R07399. No gene is listed for this step.
2) (R)-2-Methylmalate <=> 2-Methylmaleate. (R)-2-Methylmalate <=> 2-Methylmaleate + H2O (R03896, EC 4.2.1.35). Catalysed by 3-isopropylmalate/(R)-2-methylmalate dehydratase large subunit: leuC (PZL22_003477); 3-isopropylmalate/(R)-2-methylmalate dehydratase small subunit: leuD (PZL22_003446).
3) 2-Methylmaleate <=> D-erythro-3-Methylmalate. 2-Methylmaleate + H2O <=> D-erythro-3-Methylmalate (R03898, EC 4.2.1.35). Catalysed by 3-isopropylmalate/(R)-2-methylmalate dehydratase large subunit: leuC; 3-isopropylmalate/(R)-2-methylmalate dehydratase small subunit: leuD.
4) D-erythro-3-Methylmalate <=> 2-Oxobutanoate. 2-Oxobutanoate + CO2 + NADH + H+ <=> D-erythro-3-Methylmalate + NAD+ (R00994, EC 1.1.1.85). Catalysed by 3-isopropylmalate dehydrogenase: PZL22_000011, leuB (PZL22_003580).

## Further reactions
  Pyruvate => Parapyruvate. Parapyruvate <=> 2 Pyruvate (R00008, EC 4.1.3.17). Catalysed by 4-hydroxy-4-methyl-2-oxoglutarate aldolase: PZL22_002018.
  Pyruvate => (S)-2-Acetolactate. (S)-2-Acetolactate + CO2 <=> 2 Pyruvate (R00226, EC 2.2.1.6). Catalysed by acetolactate synthase I/II/III large subunit: PZL22_002447, PZL22_002542, PZL22_004171, PZL22_006226; acetolactate synthase I/III small subunit: ilvN (PZL22_002446).
  Itaconate <=> Itaconyl-CoA. ATP + Itaconate + CoA <=> ADP + Orthophosphate + Itaconyl-CoA (R02404, EC 6.2.1.5). Catalysed by succinyl-CoA synthetase alpha subunit: sucD (PZL22_003376); succinyl-CoA synthetase beta subunit: sucC (PZL22_003377).

## Compounds on the reference map, across all species
Pyruvate; Acetyl-CoA; L-Glutamate; 2-Oxoglutarate; Acetate; Glyoxylate; Propanoyl-CoA; 2-Oxobutanoate; cis-Aconitate; Itaconate; Itaconyl-CoA; 4-Methylene-L-glutamate; (R)-Acetoin; (3S)-Citramalyl-CoA; 4-Methylene-L-glutamine; Mesaconate; 2-Methylmaleate; trans-Aconitate; (R)-2-Methylmalate; (S)-2-Methylmalate; 2-Hydroxyglutarate; Propanoyl phosphate; L-threo-3-Methylaspartate; (S)-2-Acetolactate; L-erythro-3-Methylmalyl-CoA; 2-Methylfumaryl-CoA; L-threo-3-Methylmalate; Methyloxaloacetate; D-threo-3-Methylmalate; D-erythro-3-Methylmalate; Parapyruvate; 4-Hydroxy-4-methylglutamate; 4-Methylene-2-oxoglutarate; 4-Methyl-L-glutamate; 2-Hydroxyparaconate

This pathway is C5-Branched dibasic acid metabolism - Sinorhizobium kummerowiae.
KEGG pathway skm00660
Class: Metabolism > Carbohydrate metabolism

## Related pathways
  Glycolysis / Gluconeogenesis; Citrate cycle (TCA cycle); Alanine, aspartate and glutamate metabolism; Valine, leucine and isoleucine biosynthesis; Pyruvate metabolism; Propanoate metabolism; Nicotinate and nicotinamide metabolism
